EMBL GEMs Cohnella panacarvi Gsoil 349: Nitrogen metabolism
Organism: Cohnella panacarvi Gsoil 349
6 reactions and 2 genes.
The model file names no subsystems; reactions are grouped by the subsystem or pathway that their identifiers have in BiGG, VMH, KEGG or MetaCyc, so a group may be only a fragment of its pathway.

- Allantoin + H2O → Allantoate + H+ in the cytosol. Allantoinase (EC 3.5.2.5), encoded by WP_027085624.1.
- Menaquinol 8 [cytosol] + Nitrate [periplasm] → Menaquinone 8 [cytosol] + H2O [periplasm] + Nitrite [periplasm]. Nitrate reductase (Menaquinol-8) (periplasm) (EC 1.7.99.4), no gene assigned.
- 3 Menaquinol 8 [cytosol] + 2 H+ [periplasm] + Nitrite [periplasm] → 3 Menaquinone 8 [cytosol] + 2 H2O [periplasm] + Ammonium [periplasm]. Nitrite Reductase (Menaquinole-8, periplasm), no gene assigned.
- NADH + 2 Nitric oxide + 2 O2 → H+ + NAD+ + 2 Nitrate in the cytosol. Nitric oxide dioxygenase (EC 1.14.12.17), encoded by WP_027086526.1.
- NADPH + 2 Nitric oxide + 2 O2 → H+ + NADP+ + 2 Nitrate in the cytosol. Nitric oxide dioxygenase (EC 1.14.12.17), encoded by WP_027086526.1.
- 2 H+ + H2O + (-)-Ureidoglycolate → CO2 + Glyoxylate + 2 Ammonium in the cytosol. Ureidoglycolate hydrolase (EC 3.5.3.19), no gene assigned.